Pathway: Terpenoid backbone biosynthesis - Thalassotalea psychrophila
KEGG pathway tpsy00900
Organism: Thalassotalea psychrophila (Prokaryotes > Bacteria > other Gammaproteobacteria > Thalassotalea)
The steps and any description are KEGG's general ones. This genome's genes are matched to them by orthology.
Only part of this genome's gene assignments is listed here.
Class: Metabolism > Metabolism of terpenoids and polyketides

Terpenoids, also known as isoprenoids, are a large class of natural products consisting of isoprene (C5) units. There are two biosynthetic pathways, the mevalonate pathway and the non-mevalonate pathway or the MEP/DOXP pathway, for the terpenoid building blocks: isopentenyl diphosphate (IPP) and dimethylallyl diphosphate (DMAPP). The action of prenyltransferases then generates higher-order building blocks: geranyl diphosphate (GPP), farsenyl diphosphate (FPP), and geranylgeranyl diphosphate (GGPP), which are the precursors of monoterpenoids (C10), sesquiterpenoids (C15), and diterpenoids (C20), respectively. Condensation of these building blocks gives rise to the precursors of sterols (C30) and carotenoids (C40). The MEP/DOXP pathway is absent in higher animals and fungi, but in green plants the MEP/DOXP and mevalonate pathways co-exist in separate cellular compartments. The MEP/DOXP pathway, operating in the plastids, is responsible for the formation of essential oil monoterpenes and linalyl acetate, some sesquiterpenes, diterpenes, and carotenoids and phytol. The mevalonate pathway, operating in the cytosol, gives rise to triterpenes, sterols, and most sesquiterpenes.

## C5 isoprenoid biosynthesis, non-mevalonate pathway (module M00096, partly present)
1) D-Glyceraldehyde 3-phosphate + Pyruvate <=> 1-Deoxy-D-xylulose 5-phosphate. Pyruvate + D-Glyceraldehyde 3-phosphate <=> 1-Deoxy-D-xylulose 5-phosphate + CO2 (R05636, EC 2.2.1.7). Catalysed by 1-deoxy-D-xylulose-5-phosphate synthase: dxs (RGQ13_05320).
2) 1-Deoxy-D-xylulose 5-phosphate => 2-C-Methyl-D-erythritol 4-phosphate. 2-C-Methyl-D-erythritol 4-phosphate + NADP+ <=> 1-Deoxy-D-xylulose 5-phosphate + NADPH + H+ (R05688, EC 1.1.1.267). Catalysed by 1-deoxy-D-xylulose-5-phosphate reductoisomerase: ispC (RGQ13_06850).
3) 2-C-Methyl-D-erythritol 4-phosphate => 4-(Cytidine 5'-diphospho)-2-C-methyl-D-erythritol. 2-C-Methyl-D-erythritol 4-phosphate + CTP <=> 4-(Cytidine 5'-diphospho)-2-C-methyl-D-erythritol + Diphosphate (R05633, EC 2.7.7.60). Catalysed by 2-C-methyl-D-erythritol 4-phosphate cytidylyltransferase: ispD (RGQ13_15200).
4) 4-(Cytidine 5'-diphospho)-2-C-methyl-D-erythritol => 2-Phospho-4-(cytidine 5'-diphospho)-2-C-methyl-D-erythritol. 4-(Cytidine 5'-diphospho)-2-C-methyl-D-erythritol + ATP <=> 2-Phospho-4-(cytidine 5'-diphospho)-2-C-methyl-D-erythritol + ADP (R05634, EC 2.7.1.148). Catalysed by 4-diphosphocytidyl-2-C-methyl-D-erythritol kinase: ispE (RGQ13_12745).
5) 2-Phospho-4-(cytidine 5'-diphospho)-2-C-methyl-D-erythritol => 2-C-Methyl-D-erythritol 2,4-cyclodiphosphate. 2-Phospho-4-(cytidine 5'-diphospho)-2-C-methyl-D-erythritol <=> 2-C-Methyl-D-erythritol 2,4-cyclodiphosphate + CMP (R05637, EC 4.6.1.12). Catalysed by 2-C-methyl-D-erythritol 2,4-cyclodiphosphate synthase: ispF (RGQ13_15195).
6) 2-C-Methyl-D-erythritol 2,4-cyclodiphosphate => 1-Hydroxy-2-methyl-2-butenyl 4-diphosphate. 2-C-Methyl-D-erythritol 2,4-cyclodiphosphate + 2 Reduced ferredoxin <=> 1-Hydroxy-2-methyl-2-butenyl 4-diphosphate + H2O + 2 Oxidized ferredoxin (R08689, EC 1.17.7.1). Catalysed by (E)-4-hydroxy-3-methylbut-2-enyl-diphosphate synthase: ispG (RGQ13_15825). Alternatively: 1-Hydroxy-2-methyl-2-butenyl 4-diphosphate + H2O + Oxidized flavodoxin <=> 2-C-Methyl-D-erythritol 2,4-cyclodiphosphate + Reduced flavodoxin (R10859, EC 1.17.7.3). Catalysed by (E)-4-hydroxy-3-methylbut-2-enyl-diphosphate synthase: ispG.
7) 1-Hydroxy-2-methyl-2-butenyl 4-diphosphate => Isopentenyl diphosphate. 1-Hydroxy-2-methyl-2-butenyl 4-diphosphate + 2 Reduced ferredoxin + 2 H+ <=> Isopentenyl diphosphate + 2 Oxidized ferredoxin + H2O (R05884, EC 1.17.7.4). Catalysed by 4-hydroxy-3-methylbut-2-en-1-yl diphosphate reductase: ispH (RGQ13_04935).
8) Isopentenyl diphosphate <=> Dimethylallyl diphosphate. Reaction R01123.

## C10-C20 isoprenoid biosynthesis, bacteria (module M00364, partly present)
1) Dimethylallyl diphosphate + Isopentenyl diphosphate => Geranyl diphosphate. Dimethylallyl diphosphate + Isopentenyl diphosphate <=> Diphosphate + Geranyl diphosphate (R01658, EC 2.5.1.1). Catalysed by farnesyl diphosphate synthase: ispA (RGQ13_05325).
2) Geranyl diphosphate + Isopentenyl diphosphate => trans,trans-Farnesyl diphosphate. Geranyl diphosphate + Isopentenyl diphosphate <=> Diphosphate + trans,trans-Farnesyl diphosphate (R02003, EC 2.5.1.10). Catalysed by farnesyl diphosphate synthase: ispA.
3) trans,trans-Farnesyl diphosphate + Isopentenyl diphosphate => Geranylgeranyl diphosphate. Reaction R02061.

## Further reactions
* Acetyl-CoA <=> Acetoacetyl-CoA. 2 Acetyl-CoA <=> CoA + Acetoacetyl-CoA (R00238, EC 2.3.1.9). Catalysed by acetyl-CoA C-acetyltransferase: RGQ13_06095, RGQ13_12595.
* (S)-3-Hydroxy-3-methylglutaryl-CoA => (R)-Mevalonate. (R)-Mevalonate + CoA + 2 NADP+ <=> (S)-3-Hydroxy-3-methylglutaryl-CoA + 2 NADPH + 2 H+ (R02082, EC 1.1.1.34). Catalysed by hydroxymethylglutaryl-CoA reductase (NADPH): RGQ13_11455.
* trans-Anhydromevalonate 5-phosphate => Isopentenyl phosphate. trans-Anhydromevalonate 5-phosphate <=> Isopentenyl phosphate + CO2 (R12895, EC 4.1.1.126). Catalysed by flavin prenyltransferase: RGQ13_16365.
* 1-Hydroxy-2-methyl-2-butenyl 4-diphosphate => Dimethylallyl diphosphate. Dimethylallyl diphosphate + 2 Oxidized ferredoxin + H2O <=> 1-Hydroxy-2-methyl-2-butenyl 4-diphosphate + 2 Reduced ferredoxin + 2 H+ (R08210, EC 1.17.7.4). Catalysed by 4-hydroxy-3-methylbut-2-en-1-yl diphosphate reductase: ispH.
* trans,trans-Farnesyl diphosphate => di-trans,poly-cis-Undecaprenyl diphosphate. trans,trans-Farnesyl diphosphate + 8 Isopentenyl diphosphate <=> di-trans,poly-cis-Undecaprenyl diphosphate + 8 Diphosphate (R06447, EC 2.5.1.31). Catalysed by undecaprenyl diphosphate synthase: uppS (RGQ13_06840).
* trans,trans-Farnesyl diphosphate => all-trans-Octaprenyl diphosphate. trans,trans-Farnesyl diphosphate + 5 Isopentenyl diphosphate <=> all-trans-Octaprenyl diphosphate + 5 Diphosphate (R09248, EC 2.5.1.90). Catalysed by octaprenyl-diphosphate synthase: ispB (RGQ13_16080).
